Organism: Blautia hydrogenotrophica DSM 10507. Proteins placed by automatic annotation (unreviewed entries).

Member: phosphopentomutase (EC 5.4.2.7). Genes: deoB (RUMHYD_02374, C0CND5)
  alpha-D-ribose 1-phosphate = D-ribose 5-phosphate [RHEA:18793]
  2-deoxy-alpha-D-ribose 1-phosphate = 2-deoxy-D-ribose 5-phosphate [RHEA:27658]

Pathway: 5-phospho-alpha-D-ribose 1-diphosphate biosynthesis (metabolic intermediate biosynthesis) in Blautia hydrogenotrophica DSM 10507.
